Organism: Sphingobium boeckii. Proteins placed by automatic annotation (unreviewed entries).

Member: 3-hydroxyacyl-CoA dehydrogenase (EC 1.1.1.35). Genes: FHS49_000625 (A0A7W9ED63)
  a (3S)-3-hydroxyacyl-CoA + NAD(+) = a 3-oxoacyl-CoA + NADH + H(+) [RHEA:22432]
Other members. Genes: FHS49_000637 (A0A7W9AFT0), FHS49_002549 (A0A7W9EFZ2)

Pathway: fatty acid beta-oxidation (lipid metabolism) in Sphingobium boeckii.
